(R)-pantothenate biosynthesis in Streptomyces alkaliphilus

Class: Cofactor biosynthesis. Proteins placed by automatic annotation (unreviewed entries).

Sub-pathway: (R)-pantoate from 3-methyl-2-oxobutanoate
Step 1 of 2: 3-methyl-2-oxobutanoate hydroxymethyltransferase (EC 2.1.2.11). Genes: panB (FNQ90_04140, A0A7W3TAL2)
  (6R)-5,10-methylene-5,6,7,8-tetrahydrofolate + 3-methyl-2-oxobutanoate + H2O = 2-dehydropantoate + (6S)-5,6,7,8-tetrahydrofolate [RHEA:11824]

Sub-pathway: beta-alanine from L-aspartate
Step 1 of 1: aspartate 1-decarboxylase (EC 4.1.1.11). Genes: panD (FNQ90_01915, A0A7W3Y001)
  L-aspartate + H(+) = beta-alanine + CO2 [RHEA:19497]

Sub-pathway: (R)-pantothenate from (R)-pantoate and beta-alanine
Step 1 of 1: pantoate--beta-alanine ligase (AMP-forming) (EC 6.3.2.1). Genes: panC (FNQ90_17715, A0A7W3TG37)
  (R)-pantoate + beta-alanine + ATP = (R)-pantothenate + AMP + diphosphate + H(+) [RHEA:10912]
